L-histidine biosynthesis in Gordonia crocea

Class: Amino-acid biosynthesis. Proteins placed by automatic annotation (unreviewed entries).

Sub-pathway: L-histidine from 5-phospho-alpha-D-ribose 1-diphosphate
Step 1 of 9: ATP phosphoribosyltransferase (EC 2.4.2.17). Genes: hisG (nbrc107697_21580, A0A7I9UYX6)
  1-(5-phospho-beta-D-ribosyl)-ATP + diphosphate = 5-phospho-alpha-D-ribose 1-diphosphate + ATP [RHEA:18473]
Step 2 of 9: phosphoribosyl-ATP diphosphatase (EC 3.6.1.31). Genes: hisE (nbrc107697_21590, A0A7I9UZ88)
  1-(5-phospho-beta-D-ribosyl)-ATP + H2O = 1-(5-phospho-beta-D-ribosyl)-5'-AMP + diphosphate + H(+) [RHEA:22828]
Step 3 of 9: phosphoribosyl-AMP cyclohydrolase (EC 3.5.4.19); phosphoribosyl-ATP diphosphatase (EC 3.6.1.31). Genes: hisI (nbrc107697_22600, A0A7I9UZD7)
  1-(5-phospho-beta-D-ribosyl)-5'-AMP + H2O = 1-(5-phospho-beta-D-ribosyl)-5-[(5-phospho-beta-D-ribosylamino)methylideneamino]imidazole-4-carboxamide [RHEA:20049]
  1-(5-phospho-beta-D-ribosyl)-ATP + H2O = 1-(5-phospho-beta-D-ribosyl)-5'-AMP + diphosphate + H(+) [RHEA:22828]
Step 4 of 9: 1-(5-phosphoribosyl)-5-[(5-phosphoribosylamino)methylideneamino]imidazole-4-carboxamide isomerase (EC 5.3.1.16). Genes: priA_2 (nbrc107697_22630, A0A7I9UYE6)
  1-(5-phospho-beta-D-ribosyl)-5-[(5-phospho-beta-D-ribosylamino)methylideneamino]imidazole-4-carboxamide = 5-[(5-phospho-1-deoxy-D-ribulos-1-ylimino)methylamino]-1-(5-phospho-beta-D-ribosyl)imidazole-4-carboxamide [RHEA:15469]
Step 5 of 9: imidazole glycerol-phosphate synthase (EC 4.3.2.10). Genes: hisF (nbrc107697_22610, A0A7I9UZ76)
  5-[(5-phospho-1-deoxy-D-ribulos-1-ylimino)methylamino]-1-(5-phospho-beta-D-ribosyl)imidazole-4-carboxamide + L-glutamine = D-erythro-1-(imidazol-4-yl)glycerol 3-phosphate + 5-amino-1-(5-phospho-beta-D-ribosyl)imidazole-4-carboxamide + L-glutamate + H(+) [RHEA:24793]
Step 5 of 9: imidazole glycerol-phosphate synthase (EC 4.3.2.10); glutaminase (EC 3.5.1.2). Genes: hisH (nbrc107697_22650, A0A7I9UZ89)
  5-[(5-phospho-1-deoxy-D-ribulos-1-ylimino)methylamino]-1-(5-phospho-beta-D-ribosyl)imidazole-4-carboxamide + L-glutamine = D-erythro-1-(imidazol-4-yl)glycerol 3-phosphate + 5-amino-1-(5-phospho-beta-D-ribosyl)imidazole-4-carboxamide + L-glutamate + H(+) [RHEA:24793]
  L-glutamine + H2O = L-glutamate + NH4(+) [RHEA:15889]
Step 6 of 9: imidazoleglycerol-phosphate dehydratase (EC 4.2.1.19). Genes: hisB (nbrc107697_22660, A0A7I9UYF5)
  D-erythro-1-(imidazol-4-yl)glycerol 3-phosphate = 3-(imidazol-4-yl)-2-oxopropyl phosphate + H2O [RHEA:11040]
Step 7 of 9: histidinol-phosphate transaminase (EC 2.6.1.9). Genes: hisC (nbrc107697_22670, A0A7I9UYH6)
  L-histidinol phosphate + 2-oxoglutarate = 3-(imidazol-4-yl)-2-oxopropyl phosphate + L-glutamate [RHEA:23744]
Step 8 of 9: histidinol-phosphatase (EC 3.1.3.15); inositol-phosphate phosphatase (EC 3.1.3.25). Genes: nbrc107697_29360 (A0A7I9V0D1)
  L-histidinol phosphate + H2O = L-histidinol + phosphate [RHEA:14465]
  a myo-inositol phosphate + H2O = myo-inositol + phosphate [RHEA:24056]
Step 9 of 9: histidinol dehydrogenase (EC 1.1.1.23). Genes: hisD (nbrc107697_22680, A0A7I9UZ84)
  L-histidinol + 2 NAD(+) + H2O = L-histidine + 2 NADH + 3 H(+) [RHEA:20641]
